A KEGG organism pathway
Organism: Boleophthalmus pectinirostris (great blue-spotted mudskipper) (Eukaryotes > Animals > Fishes > other Teleostei)
Genes are placed on KEGG's reference pathway by orthology. The organism may not use every step.

[Interactions and regulation (reference wiring, genes placed by orthology)]
- lamc3 group (lamc3, lamb4, lama2, lama1, lama3, lama5, lama4, lamb1b, lamb1a, lamb2, lamc1, lamc2) activates the complex of itgb1a + itga3b/110161223 [ITGA3].
- vcam1b activates the complex of itga9 + itgb1a.
- fn1a/fn1b activates the complex of itgb1a + itga5/110165784 [ITGA5].
- fn1a/fn1b activates the complex of itgav + itgb1a.
- col1a1b group (col1a1b, col1a1a, col1a2, col2a1a, col2a1b, col4a5, col4a6, col4a2, col4a1, col4a4, col6a4a, col6a3, col6a2, col6a1, col9a1b, col9a1a, col9a3, col9a1c, col9a2, 110160762 [COL6A], 110166521 [COL6A]) activates the complex of itgb1a + itga1.
- lamc3 group activates the complex of itgb1a + itga1.
- col1a1b group activates the complex of itga2.2 + itgb1a.
- lamc3 group activates the complex of itga2.2 + itgb1a.
- chad activates the complex of itga2.2 + itgb1a.
- reln activates the complex of itgb1a + itga3b/110161223 [ITGA3].
- thbs4a group (thbs4a, thbs2a, thbs4b, thbs3a, comp, thbs1b, 110174600 [THBS2S], 110155241 [THBS1]) activates the complex of itgb1a + itga3b/110161223 [ITGA3].
- lamc3 group activates the complex of itgb1a + itga6a/110159061 [ITGA6]/110173387 [ITGA6].
- tnn group (tnn, tnr, tncb, 110157480 [TN], 110160831 [TN]) activates the complex of itga9 + itgb1a.
- vcam1b activates the complex of itgb1a + itga4.
- 110166125 [C3] activates the complex of 110159543 [ITGAM]/110159544 [ITGAM] + itgb2.
- fga/fgb/fgg activates the complex of 110159543 [ITGAM]/110159544 [ITGAM] + itgb2.
- fn1a/fn1b activates the complex of itga8 + itgb1a.
- vtna/vtnb activates the complex of itga8 + itgb1a.
- tnn group activates the complex of itga8 + itgb1a.
- fbn1 activates the complex of itgb1a + itga5/110165784 [ITGA5].
- thbs4a group activates the complex of itgb1a + itga5/110165784 [ITGA5].
- vtna/vtnb activates the complex of itgav + itgb1a.
- vtna/vtnb activates the complex of itgav + itgb3/110161461 [ITGB3].
- fn1a/fn1b activates the complex of itgav + itgb3/110161461 [ITGB3].
- vwf activates the complex of itgav + itgb3/110161461 [ITGB3].
- col1a1b group activates the complex of itga10 + itgb1a.
- col1a1b group activates the complex of itga11b/itga11a + itgb1a.
- lamc3 group activates the complex of itgb1a + itga7.
- lamc3 group activates the complex of itga6a/110159061 [ITGA6]/110173387 [ITGA6] + itgb4.
- fn1a/fn1b activates itga4.
- fn1a/fn1b activates the complex of itgb1a + itga4.
- thbs4a group activates the complex of itgb1a + itga4.
- vcam1b activates itga4.
- 110166125 [C3] activates itgb2.
- fga/fgb/fgg activates itgb2.
- vcam1b activates itgb2.
- fga/fgb/fgg activates itgb2.
- The complex of npnta + frem2a/frem1a/110162886 [FREM1_2] + fras1 activates the complex of itga8 + itgb1a.
- fn1a/fn1b activates itgb3/110161461 [ITGB3].
- vwf activates itgb3/110161461 [ITGB3].
- thbs4a group activates itgb3/110161461 [ITGB3].
- fga/fgb/fgg activates itgb3/110161461 [ITGB3].
- thbs4a group activates the complex of itgav + itgb3/110161461 [ITGB3].
- vtna/vtnb activates the complex of itgav + itgb5.
- fga/fgb/fgg activates the complex of itgav + itgb3/110161461 [ITGB3].
- tgfb1a activates the complex of itgav + itgb5.
- fn1a/fn1b activates itgb2.
- vtna/vtnb activates itgb3/110161461 [ITGB3].
- fn1a/fn1b activates the complex of itgb6 + itgav.
- tnn group activates the complex of itgb6 + itgav.
- fn1a/fn1b activates the complex of itgb8 + itgav.
- tgfb1a activates the complex of itgb6 + itgav.
- tgfb1a activates the complex of itgb8 + itgav.
- chad group (lamc3, chad, col1a1b, col1a1a, col1a2, col2a1a, col2a1b, col4a5, col4a6, col4a2, col4a1, col4a4, col6a4a, col6a3, col6a2, col6a1, col9a1b, col9a1a, col9a3, col9a1c, col9a2, thbs4a, thbs2a, thbs4b, thbs3a, comp, frem2a, frem1a, fbn1, fga, fgb, fgg, lamb4, fn1a, fn1b, npnta, lama2, lama1, tnn, tnr, tncb, lama3, lama5, lama4, lamb1b, lamb1a, lamb2, lamc1, lamc2, reln, tgfb1a, thbs1b, vcam1b, vtna, vtnb, vwf, fras1, 110160762 [COL6A], 110166521 [COL6A], 110174600 [THBS2S], 110162886 [FREM1_2], 110157480 [TN], 110160831 [TN], 110155241 [THBS1], 110166125 [C3], 110166826 [CDH1], 110170962 [CDH1], 110174808 [CDH1]) activates the complex of itgb1a group (itgb1a, itgb2, itgb3, itgb4, itgb5, itgb6, itgb8, 110161461 [ITGB3]) + itga11b group (itga11b, itga11a, itga6a, itga1, itga2.2, itga3b, itga4, itga5, itga7, itga9, itgav, itga10, itga8, 110159061 [ITGA6], 110173387 [ITGA6], 110161223 [ITGA3], 110165784 [ITGA5], 110173840 [ITGAL], 110173876 [ITGAL], 110159543 [ITGAM], 110159544 [ITGAM]).
- The complex of itgb1a group + itga11b group activates flna/flnb, tln2b/tln1/tln2a, vclb/110157168 [VCL], pxn/110172051 [PXN], actn1/actn4, fermt2/fermt1/fermt3b, the complex of parvaa/parvb/parvg + lims1/110156127 [LIMS1_2] + ilk/110172714 [ILK], ptk2/110168868 [PTK2] and src/110155848 [SRC]/110163502 [SRC].
- pxn/110172051 [PXN] activates actb1/actb2.
- vclb/110157168 [VCL] activates actb1/actb2.
- tln2b/tln1/tln2a activates actb1/actb2.
- flna/flnb activates actb1/actb2.
- The complex of parvaa/parvb/parvg + lims1/110156127 [LIMS1_2] + ilk/110172714 [ILK] activates actb1/actb2 and arhgef6.
- arhgef6 activates rac1a/rac3b/110157785 [RAC2] and cdc42l group (cdc42l, 110162640 [CDC42], 110162650 [CDC42], 110162729 [CDC42], 110163189 [CDC42], 110164792 [CDC42], 110165818 [CDC42]).
- cdc42l group indirectly activates actb1/actb2.
- rac1a/rac3b/110157785 [RAC2] indirectly activates actb1/actb2.
- actn1/actn4 activates actb1/actb2.
- src/110155848 [SRC]/110163502 [SRC] activates pik3r1 group (pik3r1, pik3r2, pik3cb, pik3cd, 110165671 [PIK3R1_2_3], 110167868 [PIK3R1_2_3], 110170692 [PIK3R1_2_3], 110173441 [PIK3R1_2_3], 110160467 [PIK3CA_B_D], 110173447 [PIK3CA_B_D], 110174559 [PIK3CA_B_D]).
- pik3r1 group indirectly activates akt1 group (akt1, akt3b, akt3a, akt2, 110169010 [AKT]).
- akt1 group activates mtor by phosphorylation.
- ptk2/110168868 [PTK2] activates pik3r1 group.
- ilk/110172714 [ILK] inhibits gsk3ba by phosphorylation.
- ilk/110172714 [ILK] activates akt1 group by phosphorylation.
- gsk3ba inhibits 110167535 [CTNNB1] by phosphorylation.
- 110167535 [CTNNB1] indirectly activates ccnd1 group (ccnd1, ccndx, ccnd3, 110161694 [CCND2]).
- egf group (egf, vegfc, vegfd, hgfb, pdgfab, pgfb, pdgfc, pdgfd, vegfab, vegfba, vegfaa, 110153300 [VEGFC_D], 110161457 [HGF]) activates egfra group (egfra, erbb2, kdrl, flt1, flt4, igf1ra, igf1rb, kdr, met, pdgfra, pdgfrb, 110160952 [FLT1], 110174958 [PDGFRB]).
- egfra group binds nck2a.
- nck2a binds lims1/110156127 [LIMS1_2].

[Genes]
- pik3cb (110153584): phosphatidylinositol 4,5-bisphosphate 3-kinase catalytic subunit beta isoform [K00922; EC 2.7.1.153]
- 110160467: phosphatidylinositol 4,5-bisphosphate 3-kinase catalytic subunit alpha isoform-like [K00922; EC 2.7.1.153]
- pik3cd (110164593): LOW QUALITY PROTEIN: phosphatidylinositol 4,5-bisphosphate 3-kinase catalytic subunit delta isoform [K00922; EC 2.7.1.153]
- 110173447: phosphatidylinositol 4,5-bisphosphate 3-kinase catalytic subunit alpha isoform [K00922; EC 2.7.1.153]
- 110174559: LOW QUALITY PROTEIN: phosphatidylinositol 4,5-bisphosphate 3-kinase catalytic subunit alpha isoform-like [K00922; EC 2.7.1.153]
- 110167535: catenin beta-1-like [K02105]
- pik3r1 (110157584): phosphatidylinositol 3-kinase regulatory subunit alpha-like [K02649]
- 110165671: phosphatidylinositol 3-kinase regulatory subunit gamma-like [K02649]
- 110167868: phosphatidylinositol 3-kinase regulatory subunit gamma-like [K02649]
- 110170692: phosphatidylinositol 3-kinase regulatory subunit alpha-like isoform X1 [K02649]
- 110173441: phosphatidylinositol 3-kinase regulatory subunit gamma-like [K02649]
- pik3r2 (110174798): phosphatidylinositol 3-kinase regulatory subunit gamma-like [K02649]
- gsk3ba (110166530): glycogen synthase kinase-3 beta isoform X1 [K03083; EC 2.7.11.26]
- vwf (110169224): von Willebrand factor [K03900]
- fga (110160249): fibrinogen alpha chain-like isoform X1 [K03903]
- fgb (110160251): fibrinogen beta chain [K03904]
- fgg (110166287): fibrinogen gamma chain [K03905]
- 110166125: LOW QUALITY PROTEIN: complement C3-like [K03990]
- egf (110153711): epidermal growth factor [K04357]
- pdgfab (110169079): platelet-derived growth factor subunit A [K04359]
- egfra (110170351): epidermal growth factor receptor [K04361; EC 2.7.10.1]
- pdgfra (110154688): platelet-derived growth factor receptor alpha [K04363; EC 2.7.10.1]
- rac1a (110159668): ras-related C3 botulinum toxin substrate 1 [K04392]
- 110162640: cell division control protein 42 homolog [K04393]
- 110162650: cell division control protein 42 homolog isoform X1 [K04393]
- 110162729: cell division control protein 42 homolog [K04393]
- cdc42l (110163112): cell division control protein 42 homolog [K04393]
- 110163189: cell division control protein 42 homolog [K04393]
- 110164792: cell division control protein 42 homolog isoform X1 [K04393]
- 110165818: cell division control protein 42 homolog [K04393]
- flna (110167142): filamin-A [K04437]
- akt1 (110155274): RAC-alpha serine/threonine-protein kinase [K04456; EC 2.7.11.1]
- akt3b (110155946): RAC-gamma serine/threonine-protein kinase-like [K04456; EC 2.7.11.1]
- akt3a (110156798): RAC-gamma serine/threonine-protein kinase [K04456; EC 2.7.11.1]
- akt2 (110162042): RAC-beta serine/threonine-protein kinase [K04456; EC 2.7.11.1]
- 110169010: RAC-beta serine/threonine-protein kinase-like [K04456; EC 2.7.11.1]
- ccnd1 (110169262): G1/S-specific cyclin-D1 [K04503]
- ccndx (110174870): G1/S-specific cyclin-D1 [K04503]
- thbs4a (110156670): thrombospondin-4-B-like isoform X1 [K04659]
- thbs2a (110156952): thrombospondin-2 [K04659]
- thbs4b (110157347): thrombospondin-4-B-like [K04659]
- thbs3a (110157882): thrombospondin-3 [K04659]
- comp (110167973): cartilage oligomeric matrix protein [K04659]
- 110174600: thrombospondin-2-like [K04659]
- erbb2 (110171045): receptor tyrosine-protein kinase erbB-2 [K05083; EC 2.7.10.1]
- igf1ra (110169184): insulin-like growth factor 1 receptor [K05087; EC 2.7.10.1]
- igf1rb (110175503): insulin-like growth factor 1 receptor isoform X1 [K05087; EC 2.7.10.1]
- pdgfrb (110157622): platelet-derived growth factor receptor beta-like [K05089; EC 2.7.10.1]
- 110174958: platelet-derived growth factor receptor beta-like isoform X1 [K05089; EC 2.7.10.1]
- kdrl (110158858): vascular endothelial growth factor receptor kdr-like isoform X1 [K05096; EC 2.7.10.1]
- flt1 (110160884): LOW QUALITY PROTEIN: vascular endothelial growth factor receptor 1-like [K05096; EC 2.7.10.1]
- 110160952: vascular endothelial growth factor receptor 1-like [K05096; EC 2.7.10.1]
- flt4 (110163041): vascular endothelial growth factor receptor 3 [K05097; EC 2.7.10.1]
- kdr (110154739): vascular endothelial growth factor receptor 2 isoform X1 [K05098; EC 2.7.10.1]
- met (110155115): hepatocyte growth factor receptor [K05099; EC 2.7.10.1]
- vegfab (110154009): vascular endothelial growth factor A isoform X1 [K05448]
- vegfba (110158996): vascular endothelial growth factor B [K05448]
- vegfaa (110161092): vascular endothelial growth factor A-A-like [K05448]
- 110153300: vascular endothelial growth factor C/D [K05449]
- vegfc (110167607): vascular endothelial growth factor C/D [K05449]
- vegfd (110173052): vascular endothelial growth factor C/D [K05449]
- pdgfc (110153706): platelet derived growth factor C/D [K05450]
- pdgfd (110174393): platelet derived growth factor C/D [K05450]
- 110161457: hepatocyte growth factor-like [K05460]
- hgfb (110166846): hepatocyte growth factor-like [K05460]
- lamc1 (110175115): laminin, gamma 1 [K05635]
- lamb1b (110161568): laminin, beta 1 [K05636]
- lamb1a (110163781): laminin, beta 1 [K05636]
- lama2 (110156398): laminin subunit alpha-2 [K05637]
- lama1 (110175641): laminin subunit alpha-1 [K05637]
- 110166826: B-cadherin-like [K05689]
- 110170962: B-cadherin-like [K05689]
- 110174808: cadherin-1-like [K05689]
- actb1 (110153521): actin, cytoplasmic 1 [K05692]
- actb2 (110162397): actin, cytoplasmic 1 isoform X1 [K05692]
- actn1 (110157588): actinin alpha 1/4 [K05699]
- actn4 (110165853): actinin alpha 1/4 [K05699]
- 110157168: vinculin-like [K05700]
- vclb (110160419): vinculin [K05700]
- src (110154038): proto-oncogene tyrosine-protein kinase Src [K05704; EC 2.7.10.2]
- 110155848: proto-oncogene tyrosine-protein kinase Src-like [K05704; EC 2.7.10.2]
- 110163502: uncharacterized protein LOC110163502 [K05704; EC 2.7.10.2]
- fn1a (110156167): fibronectin-like isoform X1 [K05717]
- fn1b (110172841): fibronectin-like isoform X1 [K05717]
- 110173840: integrin alpha-L-like [K05718]
- 110173876: integrin alpha-M-like [K05718]
- itgb1a (110165515): integrin beta-1 [K05719]
- 110168868: focal adhesion kinase 1-like [K05725; EC 2.7.10.2]
- ptk2 (110171400): LOW QUALITY PROTEIN: focal adhesion kinase 1 [K05725; EC 2.7.10.2]
- arhgef6 (110158856): Rho guanine nucleotide exchange factor 6 [K05729]
- pxn (110163361): LOW QUALITY PROTEIN: paxillin [K05760]
- 110172051: paxillin-like [K05760]
- col1a1b (110154336): collagen alpha-1(I) chain-like [K06236]
- col1a1a (110162385): collagen alpha-1(I) chain-like isoform X1 [K06236]
- col1a2 (110174114): collagen alpha-2(I) chain [K06236]
- col4a5 (110158306): collagen alpha-5(IV) chain [K06237]
- col4a6 (110158307): collagen alpha-6(IV) chain-like [K06237]
- col4a2 (110173190): collagen alpha-2(IV) chain isoform X1 [K06237]
- col4a1 (110173192): collagen alpha-1(IV) chain [K06237]
- col4a4 (110173582): collagen alpha-1(I) chain-like [K06237]
- col6a4a (110153401): collagen alpha-4(VI) chain-like [K06238]
- col6a3 (110158189): collagen alpha-3(VI) chain [K06238]
- 110160762: collagen alpha-3(VI) chain-like [K06238]
- 110166521: collagen alpha-2(VI) chain-like isoform X1 [K06238]
- col6a2 (110170466): collagen alpha-2(VI) chain isoform X1 [K06238]
- col6a1 (110170467): collagen alpha-1(VI) chain [K06238]
- lama3 (110157494): laminin, alpha 3/5 [K06240]
- lama5 (110161114): laminin, alpha 3/5 [K06240]
- lama4 (110153303): laminin, alpha 4 [K06241]
- lamb2 (110172200): laminin, beta 2 [K06243]
- lamb4 (110163793): laminin, beta 4 [K06245]
- lamc2 (110165981): laminin, gamma 2 [K06246]
- lamc3 (110157350): laminin, gamma 3 [K06247]
- chad (110154230): chondroadherin [K06248]
- reln (110169442): reelin [K06249; EC 3.4.21.-]
- vtna (110154106): vitronectin [K06251]
- vtnb (110155896): vitronectin-like [K06251]
- 110157480: tenascin-like [K06252]
- tnn (110159336): tenascin-N [K06252]
- tnr (110159355): tenascin-R [K06252]
- 110160831: tenascin-like [K06252]
- tncb (110162180): LOW QUALITY PROTEIN: tenascin-like [K06252]
- tln2b (110156536): talin-2-like [K06271]
- tln1 (110161597): LOW QUALITY PROTEIN: talin-1-like [K06271]
- tln2a (110175208): talin-2 [K06271]
- ilk (110158408): integrin-linked protein kinase-like isoform X1 [K06272; EC 2.7.11.1]
- 110172714: integrin-linked protein kinase [K06272; EC 2.7.11.1]
- parvaa (110169338): parvin [K06275]
- parvb (110169628): parvin [K06275]
- parvg (110169683): parvin [K06275]
- 110159543: integrin alpha-D-like [K06461]
- 110159544: integrin alpha-D-like [K06461]
- itgb2 (110165161): integrin beta-2-like [K06464]
- itga1 (110157451): integrin alpha-1 [K06480]
- itga2.2 (110172107): integrin alpha-2 [K06481]
- itga3b (110159597): integrin alpha-3 [K06482]
- 110161223: integrin alpha-3-like [K06482]
- itga4 (110164214): integrin alpha-4 [K06483]
- itga5 (110164578): integrin alpha-5-like [K06484]
- 110165784: integrin alpha-5-like [K06484]
- 110159061: integrin alpha-6-like [K06485]
- itga6a (110166566): integrin alpha-6 [K06485]
- 110173387: integrin alpha-6-like [K06485]
- itgav (110162930): integrin alpha-V [K06487]
- itgb3 (110154280): integrin beta-3 [K06493]
- 110161461: integrin beta-3-like [K06493]
- itgb4 (110155181): integrin beta-4 [K06525]
- vcam1b (110166732): vascular cell adhesion protein 1 [K06527]
- itga7 (110168424): integrin alpha-7 [K06583]
- itga8 (110171606): integrin alpha-8 [K06584]
- itga9 (110157152): integrin alpha-9 [K06585]
- itga10 (110163030): integrin alpha-10 [K06586]
- itga11b (110159373): integrin alpha-11-like [K06587]
- itga11a (110174538): integrin alpha-11 [K06587]
- itgb5 (110170582): integrin beta-5 [K06588]
- itgb6 (110172827): integrin beta-6 [K06589]
- itgb8 (110167428): integrin beta-8 [K06591]
- npnta (110165262): nephronectin [K06824]
- fbn1 (110172925): fibrillin-1 [K06825]
- mtor (110157966): serine/threonine-protein kinase mTOR [K07203; EC 2.7.11.1]
- 110157785: Ras-related C3 botulinum toxin substrate 2 [K07860]
- rac3b (110154419): Ras-related C3 botulinum toxin substrate 3 [K07861]
- col9a1b (110157118): collagen alpha-1(IX) chain [K08131]
- col9a1a (110164363): collagen alpha-1(IX) chain-like [K08131]
- col9a3 (110164732): collagen alpha-3(IX) chain [K08131]
- col9a1c (110167304): collagen alpha-1(IX) chain-like [K08131]
- col9a2 (110167327): collagen alpha-2(IX) chain [K08131]
- 110161694: G1/S-specific cyclin-D2-like [K10151]
- ccnd3 (110168781): G1/S-specific cyclin-D3 [K10152]
- tgfb1a (110163549): transforming growth factor beta-1-like [K13375]
- 110155241: thrombospondin-1-like [K16857]
- thbs1b (110172375): thrombospondin-1-like [K16857]
- pgfb (110155603): placenta growth factor [K16859]
- fermt1 (110168265): fermitin family homolog 1 [K17082]
- fermt2 (110156396): fermitin family homolog 2 isoform X1 [K17083]
- fermt3b (110158835): fermitin family homolog 3 [K17084]
- col2a1a (110164793): collagen alpha-1(II) chain-like [K19719]
- col2a1b (110171207): collagen alpha-1(II) chain [K19719]
- nck2a (110173156): NCK adaptor protein 2 [K19862]
- 110156127: LIM and senescent cell antigen-like-containing domain protein 1 [K23354]
- lims1 (110172834): LIM and senescent cell antigen-like-containing domain protein 1 [K23354]
- fras1 (110157704): extracelluar matrix protein FRAS1 [K23379]
- frem2a (110158553): FRAS1-related extracelluar matrix protein 1/2 [K23380]
- 110162886: FRAS1-related extracelluar matrix protein 1/2 [K23380]
- frem1a (110170753): FRAS1-related extracelluar matrix protein 1/2 [K23380]
- flnb (110157711): filamin-B [K27392]

Name of this pathway: Integrin signaling - Boleophthalmus pectinirostris (great blue-spotted mudskipper)
KEGG pathway bpec04518
